Steroid degradation - Mycolicibacterium psychrotolerans
KEGG pathway mpsc00984
Organism: Mycolicibacterium psychrotolerans (Prokaryotes > Bacteria > Actinomycetota > Mycolicibacterium)
Genes are placed on KEGG's reference pathway by orthology. The organism may not use every step.
Class: Metabolism > Xenobiotics biodegradation and metabolism

Reactions:
Cholesterol => Cholest-4-en-3-one. Cholesterol + Oxygen <=> Cholest-4-en-3-one + Hydrogen peroxide (R01459, EC 1.1.3.6). Catalysed by cholesterol oxidase: choD (MPSYJ_52260).
Cholest-4-en-3-one => Delta4-Dafachronic acid. Cholest-4-en-3-one + 6 Reduced ferredoxin + 6 H+ + 3 Oxygen <=> Delta4-Dafachronic acid + 6 Oxidized ferredoxin + 4 H2O (R11357, EC 1.14.15.29). Catalysed by cholest-4-en-3-one 26-monooxygenase: MPSYJ_16160, MPSYJ_17100, MPSYJ_35270.
Androstenedione => Androsta-1,4-diene-3,17-dione. Androstenedione + Acceptor <=> Androsta-1,4-diene-3,17-dione + Reduced acceptor (R09884, EC 1.3.99.4). Catalysed by 3-oxosteroid 1-dehydrogenase: ksdD (MPSYJ_16270), MPSYJ_16570, MPSYJ_25770.
Androsta-1,4-diene-3,17-dione => 9alpha-Hydroxyandrosta-1,4-diene-3,17-dione. Androsta-1,4-diene-3,17-dione + 2 Reduced ferredoxin + 2 H+ + Oxygen <=> 9alpha-Hydroxyandrosta-1,4-diene-3,17-dione + 2 Oxidized ferredoxin + H2O (R09860, EC 1.14.15.30). Catalysed by 3-ketosteroid 9alpha-monooxygenase subunit A: kshA (MPSYJ_16390), MPSYJ_16560, MPSYJ_29890; 3-ketosteroid 9alpha-monooxygenase subunit B: kshB (MPSYJ_15740).
3-Hydroxy-9,10-secoandrosta-1,3,5(10)-triene-9,17-dione => 3,4-Dihydroxy-9,10-secoandrosta-1,3,5(10)-triene-9,17-dione. 3-Hydroxy-9,10-secoandrosta-1,3,5(10)-triene-9,17-dione + Reduced FMN + Oxygen <=> 3,4-Dihydroxy-9,10-secoandrosta-1,3,5(10)-triene-9,17-dione + FMN + H2O (R09819, EC 1.14.14.12). Catalysed by 3-hydroxy-9,10-secoandrosta-1,3,5(10)-triene-9,17-dione monooxygenase: MPSYJ_15750, MPSYJ_47420; 3-hydroxy-9,10-secoandrosta-1,3,5(10)-triene-9,17-dione monooxygenase reductase component: MPSYJ_15780.
3,4-Dihydroxy-9,10-secoandrosta-1,3,5(10)-triene-9,17-dione => 3-Hydroxy-5,9,17-trioxo-4,5:9,10-disecoandrosta-1(10),2-dien-4-oate. 3,4-Dihydroxy-9,10-secoandrosta-1,3,5(10)-triene-9,17-dione + Oxygen <=> 3-Hydroxy-5,9,17-trioxo-4,5:9,10-disecoandrosta-1(10),2-dien-4-oate (R04597, EC 1.13.11.25). Catalysed by 3,4-dihydroxy-9,10-secoandrosta-1,3,5(10)-triene-9,17-dione 4,5-dioxygenase: MPSYJ_15770.
3-Hydroxy-5,9,17-trioxo-4,5:9,10-disecoandrosta-1(10),2-dien-4-oate => 3-[(3aS,4S,7aS)-7a-Methyl-1,5-dioxo-octahydro-1H-inden-4-yl]propanoate. 3-Hydroxy-5,9,17-trioxo-4,5:9,10-disecoandrosta-1(10),2-dien-4-oate + H2O <=> 3-[(3aS,4S,7aS)-7a-Methyl-1,5-dioxo-octahydro-1H-inden-4-yl]propanoate + (2Z,4Z)-2-Hydroxyhexa-2,4-dienoate (R09883, EC 3.7.1.17). Catalysed by 4,5:9,10-diseco-3-hydroxy-5,9,17-trioxoandrosta-1(10),2-diene-4-oate hydrolase: MPSYJ_15760.
3-[(3aS,4S,7aS)-7a-Methyl-1,5-dioxo-octahydro-1H-inden-4-yl]propanoate => 3-[(3aS,4S,7aS)-7a-Methyl-1,5-dioxo-octahydro-1H-inden-4-yl]propanoyl-CoA. ATP + 3-[(3aS,4S,7aS)-7a-Methyl-1,5-dioxo-octahydro-1H-inden-4-yl]propanoate + CoA <=> AMP + Diphosphate + 3-[(3aS,4S,7aS)-7a-Methyl-1,5-dioxo-octahydro-1H-inden-4-yl]propanoyl-CoA (R10769, EC 6.2.1.41). Catalysed by HIP---CoA ligase: fadD3 (MPSYJ_15990), MPSYJ_26800.
Cholest-4-en-3-one => (25R)-3-Oxocholest-4-en-26-oate. Cholest-4-en-3-one + 6 Reduced [2Fe-2S] ferredoxin + 3 Oxygen <=> (25R)-3-Oxocholest-4-en-26-oate + 6 Oxidized [2Fe-2S] ferredoxin + 4 H2O (R11361, EC 1.14.15.28). Catalysed by cholest-4-en-3-one 26-monooxygenase: MPSYJ_16480.
Cholesterol => Cholest-4-en-3-one. Cholesterol + NAD+ <=> Cholest-4-en-3-one + NADH + H+ (R09920, EC 1.1.1.145, 5.3.3.1). Catalysed by 3beta-hydroxy-Delta5-steroid dehydrogenase / steroid Delta-isomerase: MPSYJ_22130.
5-Androstene-3,17-dione <=> Androstenedione (R09955, EC 5.3.3.1). Catalysed by steroid Delta-isomerase: MPSYJ_16960, MPSYJ_21900.
